# Cellular respiration > pyruvate oxidation > mitochondrial pyruvate dehydrogenase complex > regulation

Organism: Beta vulgaris
Source: MapMan bin assignment (PLAZA 5.0)

Cellular respiration > pyruvate oxidation > mitochondrial pyruvate dehydrogenase complex > regulation > pyruvate dehydrogenase kinase (1):
EL10Ac3g06260

Identifier: 2.2.1.4
Parent bin: Cellular respiration > pyruvate oxidation > mitochondrial pyruvate dehydrogenase complex
Child terms with annotated genes: Cellular respiration > pyruvate oxidation > mitochondrial pyruvate dehydrogenase complex > regulation > pyruvate dehydrogenase kinase (1)
